Protein lipoylation via endogenous pathway in Brumimicrobium salinarum

Class: Protein modification. Proteins placed by automatic annotation (unreviewed entries).

Sub-pathway: protein N(6)-(lipoyl)lysine from octanoyl-[acyl-carrier-protein]
Step 1 of 2: lipoyl(octanoyl) transferase (EC 2.3.1.181). Genes: lipB (CW751_02760, A0A2I0R777)
  octanoyl-[ACP] + L-lysyl-[protein] = N(6)-octanoyl-L-lysyl-[protein] + holo-[ACP] + H(+) [RHEA:17665]
Step 2 of 2: lipoyl synthase (EC 2.8.1.8). Genes: lipA (CW751_06785, A0A2I0R2R5)
  [[Fe-S] cluster scaffold protein carrying a second [4Fe-4S](2+) cluster] + N(6)-octanoyl-L-lysyl-[protein] + 2 oxidized [2Fe-2S]-[ferredoxin] + 2 S-adenosyl-L-methionine + 4 H(+) = [[Fe-S] cluster scaffold protein] + N(6)-[(R)-dihydrolipoyl]-L-lysyl-[protein] + 4 Fe(3+) + 2 hydrogen sulfide + 2 5'-deoxyadenosine + 2 L-methionine + 2 reduced [2Fe-2S]-[ferredoxin] [RHEA:16585]
